# syphilis

Organism: Mus musculus
Source: Rat Genome Database disease ontology annotations
Evidence codes: ISO sequence orthology

A primary bacterial infectious disease that is a sexually transmitted systemic disease, has material basis in Treponema pallidum subsp pallidum, which is transmitted by sexual contact, transmitted by blood product transfusion, transmitted by congenital method from mother to fetus or transmitted by contact with infectious lesions. If left untreated, produces chancres, rashes, and systemic lesions in a clinical course with three stages continued over many years.

Genes annotated directly (4):
- Ccr5 (C-C motif chemokine receptor 5): ISO PMID:18008231
- Foxp3 (forkhead box P3): treatment, ISO PMID:27284313
- Nefl (neurofilament, light polypeptide): ISO PMID:32117023
- Trem2 (triggering receptor expressed on myeloid cells 2): ISO PMID:32117023

Further genes annotated to more specific terms (1):
- Cxcl15 (C-X-C motif chemokine ligand 15)

Identifier: DOID:4166
Synonyms: chancre; chancres; great pox; syphilitic chancre
Parent terms: is a primary bacterial infectious disease; is a Treponemal Infections; is a Bacterial Sexually Transmitted Diseases
Child terms with annotated genes: Neurosyphilis (3)
